Nucleotide interconversion in Prevotella oralis ATCC 33269
Subsystem of AGORA2 Prevotella oralis ATCC 33269, a genome-scale metabolic model of Prevotella oralis ATCC 33269, version 2.01. It holds 59 reactions and 31 genes.
Reactions are grouped by the subsystem they have in other AGORA2 strains.

reaction | equation | compartment | EC | gene rule | PMID
23PDE2: 2,3-Cyclic UMP 3-nucleotidohydrolase | 2,3-cyclic UMP(1-) + H2O -> 3-UMP(2-) + H+ | cytoplasm | 3.1.4.16 | g.3533.peg.1380 | -
23PDE4: 2,3-Cyclic CMP 3-nucleotidohydrolase | 2,3-Cyclic CMP + H2O -> 3-cmp + H+ | cytoplasm | 3.1.4.16 | g.3533.peg.1380 | -
23PDE7: 2,3-Cyclic AMP 3-nucleotidohydrolase | 2,3-Cyclic AMP + H2O -> 3-AMP(2-) + H+ | cytoplasm | 3.1.4.16 | g.3533.peg.1380 | -
23PDE9: 2,3-Cyclic GMP 3-nucleotidohydrolase | 2,3-Cyclic GMP + H2O -> 3-GMP + H+ | cytoplasm | 3.1.4.16 | g.3533.peg.1380 | -
ADAD: deoxycytidine kinase | ATP + Deoxycytidine <-> ADP + dCMP + H+ | cytoplasm | 2.7.1.74 | - | -
CYTK2: Cytidylate Kinase (dCMP) | ATP + dCMP <-> ADP + dCDP | cytoplasm | 2.7.4.13, 2.7.4.14, 2.7.4.25 | g.3533.peg.52 or g.3533.peg.1054 | -
ADK8: adenylate kinase (dCTP) | AMP + dCTP <-> ADP + dCDP | cytoplasm | - | 873533.3.813_17.peg | -
ADK1: Adenylate Kinase | AMP + ATP <-> 2 ADP | cytoplasm | 2.7.4.3 | 873533.3.813_17.peg | -
ADK10: adenylate kinase (dTTP) | AMP + dTTP <-> ADP + dTDP | cytoplasm | - | 873533.3.813_17.peg | -
ADK3: Adentylate Kinase (GTP) | AMP + GTP <-> ADP + GDP | cytoplasm | 2.7.4.10, 2.7.4.4 | 873533.3.813_17.peg | -
ADPRDP: ADPribose Diphosphatase | ADPribose + H2O -> AMP + 2 H+ + alpha-D-Ribose 5-phosphate | cytoplasm | 3.6.1.13 | g.3533.peg.2411 | -
ADSS: Adenylosuccinate Synthase | L-aspartate + GTP + IMP -> N6-(1,2-Dicarboxyethyl)-AMP + GDP + 2 H+ + phosphate | cytoplasm | 6.3.4.4 | 873533.3.265.peg | -
BPNT: 3, 5-Bisphosphate Nucleotidase | H2O + adenosine 3,5-bismonophosphate(4-) -> AMP + phosphate | cytoplasm | 3.1.3.7, 3.1.3.97 | - | -
CTPS1: CTP Synthase (NH3) | ATP + Ammonium + UTP -> ADP + CTP + 2 H+ + phosphate | cytoplasm | 6.3.4.2 | g.3533.peg.1790 or g.3533.peg.2304 | -
ADK5: adenylate kinase (CTP) | AMP + CTP <-> ADP + CDP | cytoplasm | - | 873533.3.813_17.peg | -
CYTK1: Cytidylate Kinase (CMP) | ATP + CMP <-> ADP + CDP | cytoplasm | 2.7.4.14, 2.7.4.25 | g.3533.peg.52 or g.3533.peg.1054 | -
RNDR3: Ribonucleoside-Diphosphate Reductase (CDP) | CDP + Reduced thioredoxin -> dCDP + H2O + Oxidized thioredoxin | cytoplasm | 1.17.4.1 | g.3533.peg.239 or g.3533.peg.17 | -
RNTR3: ribonucleoside-triphosphate reductase (CTP) | CTP + Reduced thioredoxin -> dCTP + H2O + Oxidized thioredoxin | cytoplasm | 1.17.4.2 | g.3533.peg.1331 | -
CYTDK1: ATPcytidine 5-Phosphotransferase | ATP + Cytidine -> ADP + CMP + H+ | cytoplasm | 2.7.1.213, 2.7.1.48 | g.3533.peg.813 or g.3533.peg.1518 | -
CYTDK2: cytidine kinase (GTP) | Cytidine + GTP -> CMP + GDP + H+ | cytoplasm | 2.7.1.213, 2.7.1.48 | g.3533.peg.813 or g.3533.peg.1518 | -
CYTDK3: ITPcytidine 5-phosphotransferase | Cytidine + ITP(3-) -> CMP + H+ + IDP(3-) | cytoplasm | 2.7.4.14 | g.3533.peg.1054 or g.3533.peg.52 | -
CYTDK4: UTPcytidine 5-phosphotransferase | Cytidine + UTP -> CMP + H+ + UDP | cytoplasm | 2.7.1.48 | g.3533.peg.1518 or g.3533.peg.813 | -
DURIK1: Deoxyuridine Kinase (ATP:Deoxyuridine) | ATP + Deoxyuridine -> ADP + dUMP + H+ | cytoplasm | 2.7.1.145, 2.7.1.21 | g.3533.peg.2019 | -
TMDS: Thymidylate Synthase | dUMP + 5,10-Methylenetetrahydrofolate -> 7,8-Dihydrofolate + dTMP | cytoplasm | 2.1.1.45 | 873533.3.1908_20.peg | -
DTMPK: DTMP Kinase | ATP + dTMP -> ADP + dTDP | cytoplasm | 2.7.4.12, 2.7.4.13, 2.7.4.9 | - | -
URIDK3: ATP:dUMP Phosphotransferase | ATP + dUMP <-> ADP + dUDP | cytoplasm | 3.2.1.18 | g.3533.peg.129 | -
ADK11: adenylate kinase (dUTP) | AMP + dUTP <-> ADP + dUDP | cytoplasm | - | 873533.3.813_17.peg | -
DURIPP: Deoxyuridine Phosphorylase | Deoxyuridine + phosphate <-> 2-Deoxy-D-ribose 1-phosphate + uracil | cytoplasm | 2.4.2.1, 2.4.2.2, 2.4.2.3, 2.4.2.4 | g.3533.peg.1035 or g.3533.peg.1405 | -
IMPD: IMP Dehydrogenase | H2O + IMP + NAD+ -> H+ + NADH + Xanthosine 5-phosphate | cytoplasm | 1.1.1.205 | 873533.3.2468_19.peg | -
GMPS2: GMP Synthase | ATP + L-glutamine + H2O + Xanthosine 5-phosphate -> AMP + L-glutamate + GMP + 2 H+ + Diphosphate | cytoplasm | 6.3.5.2 | 873533.3.1596_17.peg | -
GK1: Guanylate Kinase (GMP:ATP) | ATP + GMP <-> ADP + GDP | cytoplasm | 2.7.4.8 | g.3533.peg.129 or g.3533.peg.129 | -
GK2: guanylate kinase (GMPdATP) | dATP + GMP <-> dADP + GDP | cytoplasm | 2.7.4.8 | g.3533.peg.129 | -
ADK7: adenylate kinase (dATP) | AMP + dATP <-> ADP + dADP | cytoplasm | - | 873533.3.813_17.peg | -
r0345: ATP:AMP Phosphotransferase Ec:2.7.4.11 | ATP + dAMP(2-) <-> ADP + dADP | cytoplasm | 2.7.4.11 | g.3533.peg.2140 | -
NTD9: 5-Nucleotidase (GMP) | GMP + H2O -> Guanosine + phosphate | cytoplasm | 3.1.3.5 | g.3533.peg.1380 or g.3533.peg.2261 or g.3533.peg.2315 | -
r1384: Guanosine Aminohydrolase | Guanosine + H2O + H+ <-> Ammonium + xanthosine | cytoplasm | 3.5.4.15 | g.3533.peg.1014 | -
PUNP7: Purine-Nucleoside Phosphorylase (Xanthosine) | phosphate + xanthosine <-> alpha-D-Ribose 1-phosphate + Xanthine | cytoplasm | 2.4.2.-, 2.4.2.1 | g.3533.peg.1405 or g.3533.peg.1035 | -
PUNP1: Purine-Nucleoside Phosphorylase (Adenosine) | Adenosine + phosphate <-> Adenine + alpha-D-Ribose 1-phosphate | cytoplasm | 2.4.2.1 | g.3533.peg.1405 or g.3533.peg.1035 | -
NTD10: 5-Nucleotidase (XMP) | H2O + Xanthosine 5-phosphate -> phosphate + xanthosine | cytoplasm | 3.1.3.5 | g.3533.peg.1380 or g.3533.peg.2261 or g.3533.peg.2315 | -
NTD7: 5-Nucleotidase (AMP) | AMP + H2O -> Adenosine + phosphate | cytoplasm | 3.1.3.5 | g.3533.peg.1380 or g.3533.peg.2261 or g.3533.peg.2315 | -
ADNK1: Adenosine Kinase | Adenosine + ATP -> ADP + AMP + H+ | cytoplasm | 2.7.1.20, 2.7.1.74 | g.3533.peg.1992 | -
PPGPPDP: guanosine-3,5-bis(diphosphate) 3-diphosphatase | H2O + Guanosine 3,5-bis(diphosphate) -> GDP + Diphosphate | cytoplasm | 3.1.7.2 | g.3533.peg.655 | -
RNDR1: Ribonucleoside-Diphosphate Reductase (ADP) | ADP + Reduced thioredoxin -> dADP + H2O + Oxidized thioredoxin | cytoplasm | 1.17.4.1 | g.3533.peg.239 or g.3533.peg.17 | -
RNDR2: Ribonucleoside-Diphosphate Reductase (GDP) | GDP + Reduced thioredoxin -> dGDP + H2O + Oxidized thioredoxin | cytoplasm | 1.17.4.1 | g.3533.peg.239 or g.3533.peg.17 | -
ADK9: adenylate kinase (dGTP) | AMP + dGTP <-> ADP + dGDP | cytoplasm | - | 873533.3.813_17.peg | -
DGK1: Deoxyguanylate Kinase (dGMP:ATP) | ATP + dGMP <-> ADP + dGDP | cytoplasm | 2.7.4.12, 2.7.4.13, 2.7.4.8 | g.3533.peg.129 or g.3533.peg.129 | -
RNDR4: Ribonucleoside-Diphosphate Reductase (UDP) | Reduced thioredoxin + UDP -> dUDP + H2O + Oxidized thioredoxin | cytoplasm | 1.17.4.1 | g.3533.peg.239 or g.3533.peg.17 | -
RNTR1: ribonucleoside-triphosphate reductase (ATP) | ATP + Reduced thioredoxin -> dATP + H2O + Oxidized thioredoxin | cytoplasm | 1.17.4.2 | g.3533.peg.1331 | -
RNTR2: ribonucleoside-triphosphate reductase (GTP) | GTP + Reduced thioredoxin -> dGTP + H2O + Oxidized thioredoxin | cytoplasm | 1.17.4.2 | g.3533.peg.1331 | -
NTPTP1: Nucleoside triphosphate tripolyhydrolase | dGTP + H2O -> Deoxyguanosine + triphosphate(5-) | cytoplasm | 3.1.5.1 | g.3533.peg.636 or g.3533.peg.1907 | -
r0456: ATP:Deoxyguanosine 5-Phosphotransferase | ATP + Deoxyguanosine -> ADP + dGMP + H+ | cytoplasm | 2.7.1.113 | ((g.3533.peg.611 or g.3533.peg.706) and (g.3533.peg.706 or g.3533.peg.611)) or g.3533.peg.611 or g.3533.peg.706 | -
NTD8: 5-Nucleotidase (dGMP) | dGMP + H2O -> Deoxyguanosine + phosphate | cytoplasm | 3.1.3.5, 3.1.3.89 | g.3533.peg.2315 or g.3533.peg.2261 or g.3533.peg.1380 | -
ADK2: adenylate kinase (Inorganic triphosphate) | AMP + triphosphate(5-) <-> ADP + Diphosphate | cytoplasm | 2.7.4.3 | g.3533.peg.2140 | -
RNTR4: ribonucleoside-triphosphate reductase (UTP) | Reduced thioredoxin + UTP -> dUTP + H2O + Oxidized thioredoxin | cytoplasm | 1.17.4.2 | g.3533.peg.1331 | -
TMDK1: Thymidine Kinase (ATP:Thymidine) | ATP + Thymidine -> ADP + dTMP + H+ | cytoplasm | 2.7.1.145, 2.7.1.21 | g.3533.peg.2019 | -
UMPK: UMP Kinase | ATP + UMP <-> ADP + UDP | cytoplasm | 2.7.4.14, 2.7.4.22, 2.7.4.4 | 873533.3.peg.745 | -
UTPATPT: Uridine triphosphate:AMP phosphotransferase | AMP + UTP <-> ADP + UDP | cytoplasm | 2.7.4.10 | 873533.3.813_17.peg | -
DADNK: Deoxyadenosine Kinase | ATP + 2-deoxyadenosine -> ADP + dAMP(2-) + H+ | cytoplasm | 2.7.1.145, 2.7.1.74, 2.7.1.76 | (g.3533.peg.706 or g.3533.peg.611) and (g.3533.peg.611 or g.3533.peg.706) | -
NTD6: 5-Nucleotidase (dAMP) | dAMP(2-) + H2O -> 2-deoxyadenosine + phosphate | cytoplasm | 3.1.3.5, 3.1.3.89 | g.3533.peg.2315 or g.3533.peg.2261 or g.3533.peg.1380 | -